Organism: Brassica napus
Source: MapMan bin assignment (PLAZA 5.0)

Genes assigned to this bin (2):
- A10p09590
- C09p41150

MapMan bin: Protein homeostasis > proteolysis > metallopeptidase activities > M48 families > zinc metalloprotease (OMA1)
Identifier: 19.4.5.5.3
Parent bin: Protein homeostasis > proteolysis > metallopeptidase activities > M48 families
